One subsystem of EMBL GEMs Mucilaginibacter polytrichastri RG4 7, a genome-scale metabolic model of Mucilaginibacter polytrichastri RG4 7: 24 reactions and 21 genes.
The model file names no subsystems; reactions are grouped by the subsystem or pathway that their identifiers have in BiGG, VMH, KEGG or MetaCyc, so a group may be only a fragment of its pathway.

1. Acetylornithine deacetylase, EC 3.5.1.16
   N2-Acetyl-L-ornithine + H2O → Acetate + Ornithine  (cytosol)
   Genes: WP_074490274.1

2. Ornithine carbamoyltransferase, EC 2.1.3.3
   Carbamoyl phosphate + Ornithine ⇌ L-Citrulline + H+ + Phosphate  (cytosol)
   Genes: WP_074489276.1

3. Argininosuccinate synthase, EC 6.3.4.5
   L-Aspartate + ATP + L-Citrulline → AMP + N(omega)-(L-Arginino)succinate + H+ + Diphosphate  (cytosol)
   Genes: WP_074489273.1 or WP_074490280.1

4. Argininosuccinate lyase, EC 4.3.2.1
   N(omega)-(L-Arginino)succinate ⇌ L-Arginine + Fumarate  (cytosol)
   Genes: WP_074490280.1

5. Arginine decarboxylase, EC 4.1.1.19
   L-Arginine + H+ → Agmatine + CO2  (cytosol)
   Genes: WP_074489041.1

6. Ornithine transaminase, EC 2.6.1.13
   2-Oxoglutarate + Ornithine → L-Glutamate + L-Glutamate 5-semialdehyde  (cytosol)
   Genes: WP_074488082.1

7. L-glutamate 5-semialdehyde dehydratase (spontaneous)
   L-Glutamate 5-semialdehyde → 1-Pyrroline-5-carboxylate + H+ + H2O  (cytosol)
   Genes: none (spontaneous)

8. 1-pyrroline-5-carboxylate dehydrogenase, EC 1.5.1.12
   1-Pyrroline-5-carboxylate + 2 H2O + NAD+ → L-Glutamate + H+ + NADH  (cytosol)
   Genes: WP_074487432.1 or WP_074489079.1

9. N-acetylglutamate synthase, EC 2.3.1.1
   Acetyl-CoA + L-Glutamate → N-Acetyl-L-glutamate + CoA + H+  (cytosol)
   Genes: WP_074491099.1

10. Acetylglutamate kinase, EC 2.7.2.8
   N-Acetyl-L-glutamate + ATP → N-Acetyl-L-glutamyl 5-phosphate + ADP  (cytosol)
   Genes: WP_074489281.1

11. N-acetyl-g-glutamyl-phosphate reductase, EC 1.2.1.38
   N-Acetyl-L-glutamate 5-semialdehyde + NADP+ + Phosphate ⇌ N-Acetyl-L-glutamyl 5-phosphate + H+ + NADPH  (cytosol)
   Genes: WP_074489274.1

12. Acetylornithine transaminase, EC 2.6.1.11
   N2-Acetyl-L-ornithine + 2-Oxoglutarate ⇌ N-Acetyl-L-glutamate 5-semialdehyde + L-Glutamate  (cytosol)
   Genes: WP_074488082.1 or WP_074489275.1

13. N-acetylornithine deacetylase
   N-Acetyl-L-glutamate 5-semialdehyde + H2O → Acetate + L-Glutamate 5-semialdehyde  (cytosol)
   Genes: WP_074490274.1

14. Glutamate 5-kinase, EC 2.7.2.11
   ATP + L-Glutamate → ADP + L-Glutamate 5-phosphate  (cytosol)
   Genes: WP_074488412.1

15. Glutamate-5-semialdehyde dehydrogenase, EC 1.2.1.41
   L-Glutamate 5-phosphate + H+ + NADPH → L-Glutamate 5-semialdehyde + NADP+ + Phosphate  (cytosol)
   Genes: WP_074488411.1

16. Glutamate 5 semialdehyde dehydrogenase, EC 1.2.1.41
   L-Glutamate 5-phosphate + H+ + NADH → L-Glutamate 5-semialdehyde + NAD+ + Phosphate  (cytosol)
   Genes: WP_074488411.1

17. Pyrroline-5-carboxylate reductase, EC 1.5.1.2
   1-Pyrroline-5-carboxylate + 2 H+ + NADPH → NADP+ + L-Proline  (cytosol)
   Genes: WP_074489282.1

18. Proline dehydrogenase, EC 1.5.99.8
   FAD + L-Proline → 1-Pyrroline-5-carboxylate + FADH2 + H+  (cytosol)
   Genes: WP_074489079.1

19. Arginine decarboxylase, EC 4.1.1.19
   L-Arginine + H+ → Agmatine + CO2  (periplasm)
   Genes: WP_074489041.1

20. Carbamoyl-phosphate synthase (glutamine-hydrolysing), EC 6.3.5.5
   2 ATP + L-Glutamine + H2O + Bicarbonate → 2 ADP + Carbamoyl phosphate + L-Glutamate + 2 H+ + Phosphate  (cytosol)
   Genes: WP_074487485.1 or WP_074492398.1 or (WP_074487485.1 and WP_074492398.1)

21. Putrescine Transaminase, EC 2.6.1.82
   2-Oxoglutarate + Putrescine → 4-Aminobutanal + L-Glutamate  (cytosol)
   Genes: WP_074488082.1

22. Aminobutyraldehyde dehydrogenase, EC 1.2.1.3
   4-Aminobutanal + H2O + NAD+ → 4-Aminobutanoate + 2 H+ + NADH  (cytosol)
   Genes: WP_074489374.1

23. 4-aminobutyrate transaminase, EC 2.6.1.19
   4-Aminobutanoate + 2-Oxoglutarate → L-Glutamate + Succinic semialdehyde  (cytosol)
   Genes: WP_074488157.1

24. Succinate-semialdehyde dehydrogenase (NADP), EC 1.2.1.79
   H2O + NADP+ + Succinic semialdehyde → 2 H+ + NADPH + Succinate  (cytosol)
   Genes: WP_074487323.1 or WP_074489903.1

Subsystem: Arginine and proline metabolism